Anaplerotic Reactions in Brachybacterium faecium DSM 4810
Subsystem of EMBL GEMs Brachybacterium faecium DSM 4810, a genome-scale metabolic model of Brachybacterium faecium DSM 4810. It holds 5 reactions and 6 genes.
The model file names no subsystems; reactions are grouped by the subsystem or pathway that their identifiers have in BiGG, VMH, KEGG or MetaCyc, so a group may be only a fragment of its pathway.

1. Malate synthase (MALS), EC 2.3.3.9
   Acetyl-CoA + Glyoxylate + H2O → CoA + H+ + L-Malate  (cytosol)
   Genes: YP_003154264.1

2. Malic enzyme (NADP) (ME2), EC 1.1.1.40
   L-Malate + NADP+ → CO2 + NADPH + Pyruvate  (cytosol)
   Genes: YP_003155419.1

3. Inorganic diphosphatase (PPA), EC 3.6.1.1
   H2O + Diphosphate → H+ + 2 Phosphate  (cytosol)
   Genes: YP_003154709.1 or YP_003154774.1 or YP_003154778.1

4. Inorganic triphosphatase (PPA2), EC 3.6.1.25
   H2O + Inorganic triphosphate → H+ + Phosphate + Diphosphate  (cytosol)
   Genes: YP_003154778.1

5. Phosphoenolpyruvate carboxylase (PPC), EC 4.1.1.31
   CO2 + H2O + Phosphoenolpyruvate → H+ + Oxaloacetate + Phosphate  (cytosol)
   Genes: YP_003154176.1